Organism: Tarenaya hassleriana
Source: MapMan bin assignment (PLAZA 5.0)

Genes assigned to this bin (1):
- THA.LOC104802426

MapMan bin: Cellular respiration > glycolysis > methylglyoxal degradation > glutathione-independent glyoxalase (GLY-III)
Identifier: 2.1.2.3
Parent bin: Cellular respiration > glycolysis > methylglyoxal degradation
